One subsystem of Gut microbiome atlas model msp_0210, a genome-scale metabolic model of unclassified Ruminococcus (metagenomic species pangenome msp_0210): 10 reactions.
The model file names no subsystems; reactions are grouped by the subsystem or pathway that their identifiers have in BiGG, VMH, KEGG or MetaCyc, so a group may be only a fragment of its pathway.

1. GTP 7,8-8,9-dihydrolase (pyrophosphate-forming), EC 3.5.4.25
   3 H2O + GTP → PPi + Formate + H+ + 2,5-Diamino-6-(5'-phosphoribosylamino)-4-pyrimidineone  (cytosol)

2. 2,5-Diamino-6-hydroxy-4-(5-phosphoribosylamino)-pyrimidine, EC 3.5.4.26
   H2O + H+ + 2,5-Diamino-6-(5'-phosphoribosylamino)-4-pyrimidineone → NH3 + 5-Amino-6--5-phosphoribosylaminouracil  (cytosol)

3. 5-amino-6-(5-phosphoribitylamino)uracil:NADP+ 1'-oxidoreductase, EC 1.1.1.193
   NADPH + H+ + 5-Amino-6--5-phosphoribosylaminouracil → NADP + 5-Amino-6--5-phosphoribitylaminouracil  (cytosol)

4. pyrimidine phosphatase, EC 3.1.3.-
   H2O + 5-Amino-6--5-phosphoribitylaminouracil → Phosphate + H+ + 4--1-D-Ribitylamino-5-aminouracil  (cytosol)

5. 6,7-Dimethyl-8-(1-D-ribityl)lumazine:6,7-dimethyl-8-(1-D-ribityl), EC 2.5.1.9
   4--1-D-Ribitylamino-5-aminouracil + 3-4-dihydroxy-2-butanone4-phosphate ⇌ 2 H2O + Phosphate + H+ + 6-7-Dimethyl-8--1-D-ribityllumazine  (cytosol)

6. 6,7-Dimethyl-8-(1-D-ribityl)lumazine:6,7-dimethyl-8-(1-D-ribityl), EC 2.5.1.9
   2 6-7-Dimethyl-8--1-D-ribityllumazine → Riboflavin + 4--1-D-Ribitylamino-5-aminouracil  (cytosol)

7. ATP:riboflavin 5'-phosphotransferase, EC 2.7.1.26
   ATP + Riboflavin → ADP + FMN  (cytosol)

8. ATP:FMN adenylyltransferase, EC 2.7.7.2
   ATP + FMN → PPi + FAD  (cytosol)

9. Riboflavin-5-phosphate phosphohydrolase (acid optimum), EC 3.1.3.2
   H2O + FMN → Phosphate + H+ + Riboflavin  (cytosol)

10. 3,4-Dihydroxy-2-butanone 4-phosphate synthase, EC 4.1.99.12
   D-Ribulose5-phosphate → Formate + H+ + 3-4-dihydroxy-2-butanone4-phosphate  (cytosol)

Subsystem: Riboflavin metabolism